Pathway: Nicotinate and nicotinamide metabolism - Sulfurimonas paralvinellae
KEGG pathway spal00760
Organism: Sulfurimonas paralvinellae (Prokaryotes > Bacteria > Campylobacterota > Sulfurimonas)
Genes are placed on KEGG's reference pathway by orthology. The organism may not use every step.
Class: Metabolism > Metabolism of cofactors and vitamins

[NAD biosynthesis, aspartate => quinolinate => NAD (module M00115, complete in this genome)]
(1) L-Aspartate => Iminoaspartate. L-Aspartate + Oxygen <=> Iminoaspartate + Hydrogen peroxide (R00481, EC 1.4.3.16). Catalysed by L-aspartate oxidase: nadB (FM071_08560).
(2) Iminoaspartate => Quinolinate. Quinolinate + 2 H2O + Orthophosphate <=> Iminoaspartate + Glycerone phosphate (R04292, EC 2.5.1.72). Catalysed by quinolinate synthase: nadA (FM071_02795).
(3) Quinolinate => Nicotinate D-ribonucleotide. Nicotinate D-ribonucleotide + Diphosphate + CO2 <=> Quinolinate + 5-Phospho-alpha-D-ribose 1-diphosphate (R03348, EC 2.4.2.19). Catalysed by nicotinate-nucleotide pyrophosphorylase (carboxylating): FM071_02800.
(4) Nicotinate D-ribonucleotide <=> Deamino-NAD+. ATP + Nicotinate D-ribonucleotide <=> Diphosphate + Deamino-NAD+ (R03005, EC 2.7.7.18). Catalysed by nicotinate-nucleotide adenylyltransferase: nadD (FM071_01910).
(5) Deamino-NAD+ => NAD+. ATP + Deamino-NAD+ + Ammonia <=> AMP + Diphosphate + NAD+ (R00189, EC 6.3.1.5). Catalysed by NAD+ synthase: FM071_03790.

[Further reactions]
  Nicotinate D-ribonucleotide => Nicotinate D-ribonucleoside. Nicotinate D-ribonucleotide + H2O <=> Nicotinate D-ribonucleoside + Orthophosphate (R03346, EC 3.1.3.5). Catalysed by 5'-nucleotidase: FM071_05370; 5'/3'-nucleotidase: surE (FM071_02375).
  Nicotinamide D-ribonucleotide <=> NAD+. ATP + Nicotinamide D-ribonucleotide <=> Diphosphate + NAD+ (R00137, EC 2.7.7.18). Catalysed by nicotinate-nucleotide adenylyltransferase: nadD.
  NAD+ => NADP+. ATP + NAD+ <=> ADP + NADP+ (R00104, EC 2.7.1.23). Catalysed by NAD+ kinase: FM071_04875.
  Nicotinamide D-ribonucleotide => Nicotinate D-ribonucleotide. Nicotinamide D-ribonucleotide + H2O <=> Nicotinate D-ribonucleotide + Ammonia (R02322, EC 3.5.1.42). Catalysed by nicotinamide-nucleotide amidase: FM071_03325.
  Nicotinamide D-ribonucleotide => Nicotinamide-beta-riboside. Nicotinamide D-ribonucleotide + H2O <=> Nicotinamide-beta-riboside + Orthophosphate (R02323, EC 3.1.3.5). Catalysed by 5'-nucleotidase: FM071_05370; 5'/3'-nucleotidase: surE.

[Modules complete in this genome]
  NAD biosynthesis, aspartate => quinolinate => NAD (M00115)
